Pyridoxine 5'-phosphate biosynthesis in Brevibacterium sanguinis

Class: Cofactor biosynthesis. Proteins placed by automatic annotation (unreviewed entries).

Sub-pathway: pyridoxine 5'-phosphate from D-erythrose 4-phosphate
Step 3 of 5: phosphoserine transaminase (EC 2.6.1.52). Genes: serC (DFO65_104101, A0A366IJR0)
  O-phospho-L-serine + 2-oxoglutarate = 3-phosphooxypyruvate + L-glutamate [RHEA:14329]
  4-(phosphooxy)-L-threonine + 2-oxoglutarate = (R)-3-hydroxy-2-oxo-4-phosphooxybutanoate + L-glutamate [RHEA:16573]
